1,6-anhydro-N-acetylmuramate degradation in Pandoraea sputorum

Class: Amino-sugar metabolism. Proteins placed by automatic annotation (unreviewed entries).

Member: anhydro-N-acetylmuramic acid kinase (EC 2.7.1.170). Genes: anmK (SAMEA4530655_00905, A0A239SA50)
  1,6-anhydro-N-acetyl-beta-muramate + ATP + H2O = N-acetyl-D-muramate 6-phosphate + ADP + H(+) [RHEA:24952]
